L-arginine biosynthesis in Parazoarcus communis

Class: Amino-acid biosynthesis. Proteins placed by automatic annotation (unreviewed entries).

Sub-pathway: N(2)-acetyl-L-ornithine from L-glutamate
Step 1 of 4: amino-acid N-acetyltransferase (EC 2.3.1.1). Genes: argA (CEW83_20645, A0A2U8GWT8)
  L-glutamate + acetyl-CoA = N-acetyl-L-glutamate + CoA + H(+) [RHEA:24292]
Step 1 of 4: amino-acid N-acetyltransferase (EC 2.3.1.1); glutamate N-acetyltransferase (EC 2.3.1.35). Genes: argJ (CEW83_18470, A0A2U8GU88)
  L-glutamate + acetyl-CoA = N-acetyl-L-glutamate + CoA + H(+) [RHEA:24292]
  N(2)-acetyl-L-ornithine + L-glutamate = N-acetyl-L-glutamate + L-ornithine [RHEA:15349]
Step 2 of 4: acetylglutamate kinase (EC 2.7.2.8). Genes: argB (CEW83_18895, A0A2U8GTP3)
  N-acetyl-L-glutamate + ATP = N-acetyl-L-glutamyl 5-phosphate + ADP [RHEA:14629]
Step 3 of 4: N-acetyl-gamma-glutamyl-phosphate reductase (EC 1.2.1.38). Genes: argC (CEW83_03160, A0A2U8GMB3)
  N-acetyl-L-glutamate 5-semialdehyde + phosphate + NADP(+) = N-acetyl-L-glutamyl 5-phosphate + NADPH + H(+) [RHEA:21588]
Step 4 of 4: acetylornithine transaminase (EC 2.6.1.11). Genes: argD (CEW83_02090, A0A2U8GL41), argD (CEW83_08035, A0A2U8GNV1)
  N(2)-acetyl-L-ornithine + 2-oxoglutarate = N-acetyl-L-glutamate 5-semialdehyde + L-glutamate [RHEA:18049]

Sub-pathway: carbamoyl phosphate from bicarbonate
Step 1 of 1: carbamoyl-phosphate synthase (glutamine-hydrolyzing) (EC 6.3.5.5). Genes: carA (CEW83_20885, A0A2U8GUJ7)
  hydrogencarbonate + L-glutamine + 2 ATP + H2O = carbamoyl phosphate + L-glutamate + 2 ADP + phosphate + 2 H(+) [RHEA:18633]
  L-glutamine + H2O = L-glutamate + NH4(+) [RHEA:15889]

Sub-pathway: L-arginine from L-ornithine and carbamoyl phosphate
Step 1 of 3: ornithine carbamoyltransferase (EC 2.1.3.3). Genes: argF (CEW83_08030, A0A2U8GNE8)
  carbamoyl phosphate + L-ornithine = L-citrulline + phosphate + H(+) [RHEA:19513]
Step 2 of 3: argininosuccinate synthase (EC 6.3.4.5). Genes: argG (CEW83_08025, A0A2U8GYQ1)
  L-citrulline + L-aspartate + ATP = 2-(N(omega)-L-arginino)succinate + AMP + diphosphate + H(+) [RHEA:10932]
Step 3 of 3: argininosuccinate lyase (EC 4.3.2.1). Genes: argH (CEW83_19380, A0A2U8GTT9)
  2-(N(omega)-L-arginino)succinate = fumarate + L-arginine [RHEA:24020]
